Regulon: Zpz_sc01107.1.g00210.1.sm.mk targets (part 4 of 14)
Species: Zoysia pacifica
Database: PlantRegMap

Genes with the motif in their promoter, continued:
Zpz_sc00277.1.g00200.1.am.mk Zpz_sc00277.1.g00210.1.sm.mk Zpz_sc00277.1.g00260.1.sm.mkhc Zpz_sc00277.1.g00310.1.am.mk Zpz_sc00277.1.g00320.1.am.mkhc Zpz_sc00277.1.g00330.1.am.mk Zpz_sc00277.1.g00340.1.sm.mkhc Zpz_sc00277.1.g00360.1.am.mk Zpz_sc00277.1.g00390.1.sm.mkhc Zpz_sc00277.1.g00420.1.sm.mk Zpz_sc00277.1.g00430.1.sm.mkhc Zpz_sc00278.1.g00060.1.am.mkhc Zpz_sc00278.1.g00140.1.sm.mk Zpz_sc00278.1.g00150.1.sm.mk Zpz_sc00278.1.g00170.1.am.mkhc Zpz_sc00278.1.g00180.1.am.mk Zpz_sc00278.1.g00200.1.sm.mkhc Zpz_sc00278.1.g00240.1.sm.mkhc Zpz_sc00278.1.g00270.1.sm.mkhc Zpz_sc00278.1.g00310.1.am.mkhc Zpz_sc00278.1.g00320.1.sm.mkhc Zpz_sc00278.1.g00340.1.am.mk Zpz_sc00278.1.g00420.1.sm.mkhc Zpz_sc00278.1.g00460.1.sm.mkhc Zpz_sc00278.1.g00480.1.sm.mkhc
Zpz_sc00279.1.g00020.1.sm.mk Zpz_sc00279.1.g00030.1.am.mk Zpz_sc00279.1.g00110.1.sm.mkhc Zpz_sc00279.1.g00170.1.sm.mk Zpz_sc00279.1.g00180.1.sm.mk Zpz_sc00279.1.g00330.1.am.mk Zpz_sc00279.1.g00370.1.am.mk Zpz_sc00279.1.g00460.1.sm.mkhc Zpz_sc00279.1.g00500.1.sm.mkhc Zpz_sc00279.1.g00560.1.sm.mk Zpz_sc00279.1.g00590.1.sm.mk Zpz_sc00281.1.g00030.1.am.mk Zpz_sc00281.1.g00100.1.sm.mk Zpz_sc00281.1.g00120.1.sm.mk Zpz_sc00281.1.g00140.1.am.mk Zpz_sc00281.1.g00240.1.am.mk Zpz_sc00281.1.g00250.1.am.mk Zpz_sc00281.1.g00290.1.am.mk Zpz_sc00281.1.g00300.1.am.mk Zpz_sc00281.1.g00340.1.sm.mk Zpz_sc00281.1.g00350.1.sm.mkhc Zpz_sc00281.1.g00390.1.am.mk Zpz_sc00281.1.g00400.1.am.mk Zpz_sc00281.1.g00510.1.am.mk Zpz_sc00281.1.g00530.1.am.mk
Zpz_sc00281.1.g00560.1.am.mk Zpz_sc00281.1.g00570.1.sm.mkhc Zpz_sc00282.1.g00020.1.sm.mk Zpz_sc00282.1.g00050.1.am.mk Zpz_sc00282.1.g00090.1.am.mkhc Zpz_sc00282.1.g00170.1.sm.mk Zpz_sc00282.1.g00190.1.sm.mk Zpz_sc00282.1.g00210.1.am.mk Zpz_sc00282.1.g00220.1.sm.mkhc Zpz_sc00282.1.g00250.1.am.mk Zpz_sc00282.1.g00270.1.am.mk Zpz_sc00282.1.g00300.1.sm.mkhc Zpz_sc00282.1.g00330.1.sm.mk Zpz_sc00282.1.g00340.1.sm.mkhc Zpz_sc00282.1.g00380.1.sm.mk Zpz_sc00282.1.g00410.1.am.mk Zpz_sc00282.1.g00490.1.sm.mkhc Zpz_sc00282.1.g00530.1.am.mk Zpz_sc00283.1.g00020.1.sm.mkhc Zpz_sc00283.1.g00040.1.am.mk Zpz_sc00283.1.g00070.1.sm.mk Zpz_sc00283.1.g00100.1.am.mk Zpz_sc00283.1.g00180.1.sm.mk Zpz_sc00283.1.g00240.1.sm.mk Zpz_sc00284.1.g00050.1.sm.mk
Zpz_sc00285.1.g00070.1.am.mk Zpz_sc00285.1.g00160.1.sm.mk Zpz_sc00285.1.g00310.1.am.mk Zpz_sc00286.1.g00020.1.am.mkhc Zpz_sc00286.1.g00030.1.am.mk Zpz_sc00286.1.g00040.1.es.mkhc Zpz_sc00286.1.g00090.1.sm.mkhc Zpz_sc00286.1.g00110.1.am.mkhc Zpz_sc00286.1.g00120.1.am.mk Zpz_sc00286.1.g00210.1.sm.mk Zpz_sc00286.1.g00230.1.sm.mkhc Zpz_sc00286.1.g00240.1.sm.mkhc Zpz_sc00286.1.g00280.1.am.mk Zpz_sc00286.1.g00300.1.sm.mkhc Zpz_sc00286.1.g00310.1.sm.mkhc Zpz_sc00286.1.g00370.1.am.mkhc Zpz_sc00286.1.g00390.1.sm.mk Zpz_sc00286.1.g00430.1.sm.mk Zpz_sc00287.1.g00020.1.sm.mk Zpz_sc00287.1.g00210.1.am.mk Zpz_sc00288.1.g00020.1.sm.mk Zpz_sc00288.1.g00040.1.am.mkhc Zpz_sc00288.1.g00050.1.sm.mkhc Zpz_sc00288.1.g00140.1.am.mk Zpz_sc00288.1.g00230.1.am.mk
Zpz_sc00288.1.g00260.1.am.mk Zpz_sc00288.1.g00360.1.am.mk Zpz_sc00289.1.g00040.1.sm.mkhc Zpz_sc00289.1.g00050.1.sm.mk Zpz_sc00289.1.g00080.1.sm.mkhc Zpz_sc00289.1.g00100.1.am.mk Zpz_sc00289.1.g00140.1.am.mk Zpz_sc00289.1.g00230.1.sm.mkhc Zpz_sc00289.1.g00270.1.am.mk Zpz_sc00289.1.g00320.1.sm.mkhc Zpz_sc00289.1.g00340.1.sm.mk Zpz_sc00290.1.g00100.1.am.mk Zpz_sc00290.1.g00110.1.am.mk Zpz_sc00290.1.g00210.1.sm.mk Zpz_sc00291.1.g00040.1.am.mk Zpz_sc00291.1.g00080.1.sm.mkhc Zpz_sc00291.1.g00100.1.sm.mk Zpz_sc00291.1.g00190.1.am.mk Zpz_sc00291.1.g00220.1.sm.mk Zpz_sc00291.1.g00240.1.sm.mkhc Zpz_sc00291.1.g00290.1.sm.mkhc Zpz_sc00292.1.g00030.1.sm.mkhc Zpz_sc00292.1.g00070.1.am.mkhc Zpz_sc00292.1.g00110.1.sm.mk Zpz_sc00292.1.g00200.1.sm.mkhc
Zpz_sc00292.1.g00210.1.sm.mkhc Zpz_sc00292.1.g00230.1.sm.mk Zpz_sc00292.1.g00250.1.am.mk Zpz_sc00292.1.g00300.1.sm.mk Zpz_sc00292.1.g00350.1.sm.mk Zpz_sc00292.1.g00360.1.am.mkhc Zpz_sc00292.1.g00380.1.sm.mkhc Zpz_sc00293.1.g00080.1.am.mk Zpz_sc00294.1.g00070.1.am.mk Zpz_sc00294.1.g00130.1.sm.mk Zpz_sc00294.1.g00160.1.sm.mk Zpz_sc00294.1.g00190.1.sm.mkhc Zpz_sc00294.1.g00200.1.am.mk Zpz_sc00294.1.g00470.1.am.mk Zpz_sc00295.1.g00020.1.sm.mk Zpz_sc00295.1.g00050.1.sm.mk Zpz_sc00295.1.g00200.1.am.mk Zpz_sc00296.1.g00140.1.am.mk Zpz_sc00297.1.g00130.1.sm.mkhc Zpz_sc00297.1.g00160.1.sm.mk Zpz_sc00297.1.g00180.1.am.mk Zpz_sc00298.1.g00010.1.sm.mk Zpz_sc00298.1.g00040.1.sm.mk Zpz_sc00298.1.g00060.1.sm.mk Zpz_sc00298.1.g00150.1.am.mk
Zpz_sc00298.1.g00160.1.sm.mkhc Zpz_sc00298.1.g00200.1.sm.mk Zpz_sc00298.1.g00220.1.sm.mkhc Zpz_sc00298.1.g00250.1.am.mk Zpz_sc00298.1.g00360.1.sm.mk Zpz_sc00298.1.g00410.1.am.mk Zpz_sc00299.1.g00020.1.am.mkhc Zpz_sc00299.1.g00140.1.am.mk Zpz_sc00300.1.g00020.1.sm.mkhc Zpz_sc00300.1.g00030.1.sm.mkhc Zpz_sc00300.1.g00040.1.sm.mk Zpz_sc00300.1.g00210.1.am.mk Zpz_sc00300.1.g00220.1.am.mk Zpz_sc00300.1.g00260.1.am.mk Zpz_sc00301.1.g00050.1.am.mk Zpz_sc00301.1.g00070.1.sm.mkhc Zpz_sc00301.1.g00180.1.sm.mkhc Zpz_sc00301.1.g00280.1.am.mkhc Zpz_sc00301.1.g00330.1.sm.mkhc Zpz_sc00302.1.g00030.1.sm.mk Zpz_sc00302.1.g00180.1.sm.mkhc Zpz_sc00304.1.g00010.1.am.mk Zpz_sc00304.1.g00020.1.sm.mkhc Zpz_sc00304.1.g00050.1.sm.mkhc Zpz_sc00304.1.g00060.1.sm.mk
Zpz_sc00304.1.g00170.1.sm.mkhc Zpz_sc00304.1.g00200.1.am.mk Zpz_sc00304.1.g00360.1.am.mk Zpz_sc00304.1.g00370.1.am.mk Zpz_sc00304.1.g00390.1.sm.mk Zpz_sc00304.1.g00400.1.am.mk Zpz_sc00304.1.g00410.1.sm.mkhc Zpz_sc00306.1.g00040.1.sm.mkhc Zpz_sc00306.1.g00180.1.sm.mk Zpz_sc00306.1.g00230.1.am.mkhc Zpz_sc00306.1.g00240.1.sm.mkhc Zpz_sc00306.1.g00270.1.sm.mk Zpz_sc00306.1.g00300.1.sm.mk Zpz_sc00306.1.g00340.1.am.mk Zpz_sc00306.1.g00400.1.sm.mk Zpz_sc00307.1.g00060.1.sm.mkhc Zpz_sc00307.1.g00200.1.am.mk Zpz_sc00307.1.g00220.1.am.mk Zpz_sc00308.1.g00060.1.sm.mk Zpz_sc00308.1.g00070.1.am.mk Zpz_sc00309.1.g00030.1.sm.mkhc Zpz_sc00309.1.g00120.1.am.mk Zpz_sc00309.1.g00130.1.am.mk Zpz_sc00309.1.g00140.1.sm.mkhc Zpz_sc00309.1.g00180.1.am.mk
Zpz_sc00309.1.g00220.1.sm.mkhc Zpz_sc00309.1.g00240.1.am.mkhc Zpz_sc00309.1.g00250.1.am.mk Zpz_sc00309.1.g00260.1.sm.mkhc Zpz_sc00309.1.g00300.1.sm.mk Zpz_sc00309.1.g00350.1.sm.mkhc Zpz_sc00309.1.g00380.1.sm.mkhc Zpz_sc00309.1.g00420.1.es.mkhc Zpz_sc00309.1.g00450.1.sm.mkhc Zpz_sc00309.1.g00460.1.sm.mk Zpz_sc00309.1.g00500.1.sm.mk Zpz_sc00310.1.g00050.1.sm.mk Zpz_sc00310.1.g00110.1.es.mkhc Zpz_sc00310.1.g00170.1.sm.mk Zpz_sc00310.1.g00210.1.am.mk Zpz_sc00310.1.g00220.1.am.mkhc Zpz_sc00310.1.g00270.1.sm.mk Zpz_sc00310.1.g00290.1.sm.mkhc Zpz_sc00310.1.g00300.1.am.mk Zpz_sc00310.1.g00320.1.es.mkhc Zpz_sc00310.1.g00330.1.sm.mk Zpz_sc00310.1.g00340.1.sm.mkhc Zpz_sc00310.1.g00410.1.am.mk Zpz_sc00311.1.g00150.1.am.mkhc Zpz_sc00311.1.g00170.1.sm.mkhc
Zpz_sc00311.1.g00210.1.sm.mk Zpz_sc00311.1.g00220.1.sm.mk Zpz_sc00311.1.g00370.1.sm.mkhc Zpz_sc00311.1.g00480.1.am.mk Zpz_sc00311.1.g00490.1.sm.mk Zpz_sc00311.1.g00500.1.am.mk Zpz_sc00312.1.g00090.1.am.mk Zpz_sc00312.1.g00140.1.sm.mk Zpz_sc00312.1.g00220.1.sm.mk Zpz_sc00312.1.g00290.1.sm.mk Zpz_sc00313.1.g00030.1.am.mk Zpz_sc00313.1.g00050.1.am.mkhc Zpz_sc00313.1.g00110.1.am.mk Zpz_sc00313.1.g00160.1.sm.mkhc Zpz_sc00313.1.g00180.1.sm.mk Zpz_sc00313.1.g00220.1.sm.mkhc Zpz_sc00313.1.g00250.1.sm.mkhc Zpz_sc00313.1.g00330.1.sm.mk Zpz_sc00314.1.g00080.1.am.mk Zpz_sc00314.1.g00090.1.am.mk Zpz_sc00314.1.g00110.1.sm.mkhc Zpz_sc00314.1.g00140.1.sm.mk Zpz_sc00314.1.g00150.1.am.mk Zpz_sc00314.1.g00270.1.sm.mkhc Zpz_sc00314.1.g00320.1.sm.mkhc
Zpz_sc00314.1.g00410.1.sm.mk Zpz_sc00314.1.g00420.1.am.mk Zpz_sc00314.1.g00440.1.sm.mkhc Zpz_sc00314.1.g00450.1.am.mk Zpz_sc00314.1.g00460.1.sm.mk Zpz_sc00314.1.g00480.1.am.mk Zpz_sc00315.1.g00220.1.am.mk Zpz_sc00315.1.g00260.1.am.mkhc Zpz_sc00315.1.g00270.1.sm.mkhc Zpz_sc00315.1.g00280.1.am.mk Zpz_sc00315.1.g00290.1.am.mk Zpz_sc00315.1.g00310.1.am.mk Zpz_sc00315.1.g00330.1.sm.mkhc Zpz_sc00315.1.g00360.1.sm.mk Zpz_sc00315.1.g00370.1.sm.mkhc Zpz_sc00315.1.g00380.1.sm.mkhc Zpz_sc00315.1.g00390.1.sm.mkhc Zpz_sc00315.1.g00460.1.sm.mkhc Zpz_sc00316.1.g00110.1.am.mk Zpz_sc00316.1.g00130.1.sm.mk Zpz_sc00316.1.g00190.1.sm.mk Zpz_sc00316.1.g00360.1.am.mkhc Zpz_sc00317.1.g00020.1.am.mk Zpz_sc00317.1.g00190.1.sm.mk Zpz_sc00318.1.g00050.1.sm.mk
Zpz_sc00318.1.g00080.1.sm.mkhc Zpz_sc00318.1.g00110.1.sm.mkhc Zpz_sc00318.1.g00160.1.sm.mkhc Zpz_sc00318.1.g00200.1.am.mk Zpz_sc00318.1.g00220.1.am.mk Zpz_sc00318.1.g00260.1.am.mk Zpz_sc00318.1.g00270.1.sm.mkhc Zpz_sc00318.1.g00280.1.sm.mkhc Zpz_sc00318.1.g00310.1.am.mk Zpz_sc00318.1.g00330.1.am.mkhc Zpz_sc00319.1.g00070.1.am.mk Zpz_sc00320.1.g00020.1.am.mk Zpz_sc00321.1.g00010.1.sm.mkhc Zpz_sc00321.1.g00120.1.am.mk Zpz_sc00321.1.g00160.1.am.mk Zpz_sc00321.1.g00170.1.am.mk Zpz_sc00322.1.g00040.1.sm.mk Zpz_sc00322.1.g00050.1.sm.mk Zpz_sc00322.1.g00060.1.sm.mk Zpz_sc00322.1.g00070.1.sm.mk Zpz_sc00322.1.g00120.1.am.mk Zpz_sc00322.1.g00180.1.am.mk Zpz_sc00322.1.g00190.1.sm.mk Zpz_sc00322.1.g00240.1.sm.mkhc Zpz_sc00322.1.g00250.1.sm.mk
Zpz_sc00322.1.g00260.1.sm.mkhc Zpz_sc00322.1.g00270.1.am.mk Zpz_sc00322.1.g00280.1.am.mkhc Zpz_sc00322.1.g00480.1.sm.mk Zpz_sc00322.1.g00570.1.sm.mkhc Zpz_sc00322.1.g00600.1.sm.mk Zpz_sc00324.1.g00060.1.sm.mkhc Zpz_sc00324.1.g00090.1.am.mk Zpz_sc00325.1.g00010.1.am.mk Zpz_sc00326.1.g00050.1.sm.mk Zpz_sc00326.1.g00060.1.sm.mk Zpz_sc00326.1.g00070.1.am.mk Zpz_sc00327.1.g00040.1.sm.mk Zpz_sc00327.1.g00080.1.sm.mk Zpz_sc00327.1.g00090.1.sm.mkhc Zpz_sc00327.1.g00180.1.sm.mkhc Zpz_sc00327.1.g00240.1.sm.mkhc Zpz_sc00328.1.g00020.1.sm.mk Zpz_sc00328.1.g00140.1.sm.mk Zpz_sc00328.1.g00150.1.am.mk Zpz_sc00329.1.g00150.1.am.mk Zpz_sc00329.1.g00160.1.am.mk Zpz_sc00329.1.g00280.1.am.mk Zpz_sc00330.1.g00150.1.am.mk Zpz_sc00330.1.g00160.1.sm.mk
Zpz_sc00330.1.g00180.1.sm.mk Zpz_sc00330.1.g00210.1.sm.mk Zpz_sc00331.1.g00010.1.am.mk Zpz_sc00332.1.g00010.1.sm.mkhc Zpz_sc00332.1.g00080.1.am.mk Zpz_sc00333.1.g00050.1.sm.mk Zpz_sc00333.1.g00080.1.am.mk Zpz_sc00334.1.g00040.1.am.mk Zpz_sc00334.1.g00050.1.sm.mk Zpz_sc00334.1.g00070.1.sm.mkhc Zpz_sc00334.1.g00110.1.sm.mkhc Zpz_sc00334.1.g00130.1.sm.mk Zpz_sc00334.1.g00320.1.sm.mkhc Zpz_sc00335.1.g00050.1.am.mk Zpz_sc00336.1.g00010.1.am.mkhc Zpz_sc00336.1.g00030.1.sm.mk Zpz_sc00336.1.g00070.1.sm.mkhc Zpz_sc00336.1.g00120.1.sm.mkhc Zpz_sc00336.1.g00150.1.sm.mkhc Zpz_sc00336.1.g00210.1.sm.mkhc Zpz_sc00336.1.g00250.1.sm.mk Zpz_sc00336.1.g00280.1.sm.mkhc Zpz_sc00336.1.g00440.1.sm.mkhc Zpz_sc00337.1.g00080.1.am.mk Zpz_sc00337.1.g00120.1.sm.mkhc
Zpz_sc00337.1.g00140.1.sm.mk Zpz_sc00337.1.g00220.1.sm.mkhc Zpz_sc00337.1.g00270.1.am.mk Zpz_sc00337.1.g00290.1.sm.mkhc Zpz_sc00337.1.g00320.1.sm.mk Zpz_sc00337.1.g00340.1.sm.mk Zpz_sc00338.1.g00070.1.sm.mkhc Zpz_sc00338.1.g00080.1.am.mk Zpz_sc00338.1.g00140.1.sm.mkhc Zpz_sc00338.1.g00170.1.sm.mkhc Zpz_sc00338.1.g00210.1.am.mk Zpz_sc00338.1.g00240.1.sm.mk Zpz_sc00338.1.g00350.1.am.mkhc Zpz_sc00338.1.g00360.1.sm.mk Zpz_sc00338.1.g00400.1.sm.mk Zpz_sc00339.1.g00010.1.am.mk Zpz_sc00339.1.g00020.1.sm.mk Zpz_sc00339.1.g00030.1.sm.mkhc Zpz_sc00339.1.g00040.1.sm.mkhc Zpz_sc00339.1.g00050.1.sm.mk Zpz_sc00339.1.g00080.1.am.mk Zpz_sc00339.1.g00090.1.am.mk Zpz_sc00339.1.g00100.1.sm.mk Zpz_sc00339.1.g00120.1.sm.mkhc Zpz_sc00339.1.g00130.1.sm.mkhc
Zpz_sc00339.1.g00170.1.sm.mkhc Zpz_sc00339.1.g00180.1.sm.mk Zpz_sc00339.1.g00190.1.sm.mk Zpz_sc00339.1.g00200.1.sm.mk Zpz_sc00339.1.g00210.1.sm.mk Zpz_sc00339.1.g00270.1.sm.mkhc Zpz_sc00339.1.g00290.1.am.mk Zpz_sc00339.1.g00300.1.am.mk Zpz_sc00339.1.g00310.1.am.mk Zpz_sc00339.1.g00340.1.sm.mkhc Zpz_sc00339.1.g00350.1.am.mk Zpz_sc00339.1.g00360.1.am.mk Zpz_sc00340.1.g00060.1.am.mk Zpz_sc00341.1.g00040.1.am.mk Zpz_sc00341.1.g00050.1.am.mk Zpz_sc00341.1.g00120.1.am.mk Zpz_sc00341.1.g00140.1.am.mkhc Zpz_sc00341.1.g00170.1.sm.mkhc Zpz_sc00341.1.g00380.1.am.mkhc Zpz_sc00341.1.g00400.1.sm.mk Zpz_sc00341.1.g00440.1.sm.mk Zpz_sc00341.1.g00460.1.am.mk Zpz_sc00342.1.g00030.1.sm.mk Zpz_sc00344.1.g00030.1.am.mk Zpz_sc00344.1.g00040.1.am.mk
Zpz_sc00344.1.g00150.1.sm.mk Zpz_sc00344.1.g00320.1.am.mk Zpz_sc00345.1.g00080.1.sm.mk Zpz_sc00345.1.g00110.1.am.mk Zpz_sc00345.1.g00130.1.sm.mkhc Zpz_sc00345.1.g00140.1.sm.mk Zpz_sc00345.1.g00240.1.sm.mk Zpz_sc00346.1.g00090.1.sm.mkhc Zpz_sc00346.1.g00110.1.sm.mk Zpz_sc00346.1.g00120.1.sm.mk Zpz_sc00346.1.g00160.1.sm.mk Zpz_sc00346.1.g00280.1.am.mk Zpz_sc00346.1.g00330.1.sm.mkhc Zpz_sc00346.1.g00340.1.sm.mk Zpz_sc00346.1.g00410.1.sm.mk Zpz_sc00346.1.g00440.1.sm.mk Zpz_sc00347.1.g00040.1.am.mk Zpz_sc00347.1.g00270.1.am.mk Zpz_sc00347.1.g00290.1.sm.mkhc Zpz_sc00348.1.g00160.1.sm.mk Zpz_sc00348.1.g00170.1.am.mk Zpz_sc00349.1.g00010.1.am.mkhc Zpz_sc00349.1.g00060.1.es.mkhc Zpz_sc00349.1.g00110.1.sm.mkhc Zpz_sc00349.1.g00150.1.am.mk
Zpz_sc00349.1.g00280.1.sm.mkhc Zpz_sc00350.1.g00050.1.sm.mk Zpz_sc00350.1.g00060.1.am.mk Zpz_sc00350.1.g00140.1.sm.mkhc Zpz_sc00350.1.g00370.1.sm.mkhc Zpz_sc00350.1.g00380.1.sm.mkhc Zpz_sc00350.1.g00390.1.sm.mk Zpz_sc00351.1.g00050.1.sm.mk Zpz_sc00351.1.g00090.1.sm.mkhc Zpz_sc00351.1.g00150.1.sm.mk Zpz_sc00351.1.g00290.1.sm.mk Zpz_sc00352.1.g00020.1.am.mk Zpz_sc00352.1.g00080.1.am.mk Zpz_sc00353.1.g00040.1.am.mk Zpz_sc00353.1.g00100.1.sm.mk Zpz_sc00353.1.g00160.1.am.mk Zpz_sc00354.1.g00030.1.sm.mkhc Zpz_sc00354.1.g00060.1.am.mk Zpz_sc00354.1.g00070.1.am.mk Zpz_sc00354.1.g00080.1.am.mk Zpz_sc00354.1.g00150.1.sm.mk Zpz_sc00354.1.g00160.1.am.mk Zpz_sc00355.1.g00090.1.am.mk Zpz_sc00355.1.g00120.1.sm.mkhc Zpz_sc00355.1.g00210.1.sm.mk
Zpz_sc00355.1.g00270.1.sm.mkhc Zpz_sc00355.1.g00310.1.am.mkhc Zpz_sc00355.1.g00320.1.sm.mkhc Zpz_sc00355.1.g00360.1.sm.mk Zpz_sc00356.1.g00030.1.sm.mk Zpz_sc00356.1.g00120.1.am.mk Zpz_sc00356.1.g00140.1.am.mk Zpz_sc00356.1.g00150.1.sm.mkhc Zpz_sc00356.1.g00330.1.sm.mk Zpz_sc00356.1.g00340.1.am.mk Zpz_sc00356.1.g00360.1.am.mk Zpz_sc00356.1.g00400.1.es.mkhc Zpz_sc00356.1.g00420.1.sm.mkhc Zpz_sc00356.1.g00450.1.sm.mkhc Zpz_sc00357.1.g00060.1.am.mk Zpz_sc00357.1.g00070.1.am.mk Zpz_sc00357.1.g00170.1.sm.mk Zpz_sc00357.1.g00180.1.am.mk Zpz_sc00357.1.g00200.1.sm.mk Zpz_sc00357.1.g00210.1.am.mk Zpz_sc00357.1.g00220.1.sm.mkhc Zpz_sc00357.1.g00260.1.am.mk Zpz_sc00357.1.g00300.1.am.mk Zpz_sc00357.1.g00310.1.am.mk Zpz_sc00357.1.g00350.1.sm.mkhc
Zpz_sc00358.1.g00100.1.sm.mkhc Zpz_sc00358.1.g00130.1.am.mkhc Zpz_sc00358.1.g00150.1.am.mk Zpz_sc00358.1.g00170.1.sm.mkhc Zpz_sc00358.1.g00180.1.am.mk Zpz_sc00358.1.g00220.1.sm.mkhc Zpz_sc00358.1.g00360.1.am.mk Zpz_sc00358.1.g00380.1.sm.mk Zpz_sc00358.1.g00420.1.es.mkhc Zpz_sc00358.1.g00430.1.sm.mkhc Zpz_sc00359.1.g00080.1.am.mk Zpz_sc00359.1.g00110.1.am.mk Zpz_sc00359.1.g00200.1.sm.mk Zpz_sc00360.1.g00100.1.sm.mkhc Zpz_sc00360.1.g00160.1.am.mk Zpz_sc00360.1.g00240.1.sm.mk Zpz_sc00360.1.g00270.1.sm.mk Zpz_sc00360.1.g00290.1.sm.mkhc Zpz_sc00361.1.g00050.1.am.mk Zpz_sc00361.1.g00080.1.sm.mkhc Zpz_sc00361.1.g00110.1.am.mkhc Zpz_sc00361.1.g00150.1.sm.mkhc Zpz_sc00361.1.g00180.1.sm.mk Zpz_sc00361.1.g00190.1.sm.mkhc Zpz_sc00361.1.g00310.1.am.mk
Zpz_sc00361.1.g00320.1.am.mk Zpz_sc00361.1.g00350.1.sm.mkhc Zpz_sc00361.1.g00360.1.sm.mk Zpz_sc00361.1.g00370.1.sm.mkhc Zpz_sc00362.1.g00020.1.am.mk Zpz_sc00362.1.g00070.1.sm.mk Zpz_sc00362.1.g00120.1.sm.mk Zpz_sc00362.1.g00140.1.am.mkhc Zpz_sc00362.1.g00210.1.sm.mkhc Zpz_sc00362.1.g00240.1.sm.mkhc Zpz_sc00362.1.g00270.1.am.mkhc Zpz_sc00363.1.g00060.1.sm.mkhc Zpz_sc00363.1.g00090.1.sm.mk Zpz_sc00363.1.g00230.1.sm.mk Zpz_sc00363.1.g00310.1.am.mk Zpz_sc00363.1.g00320.1.am.mk Zpz_sc00363.1.g00380.1.sm.mkhc Zpz_sc00363.1.g00400.1.am.mkhc Zpz_sc00363.1.g00410.1.sm.mk Zpz_sc00363.1.g00420.1.sm.mkhc Zpz_sc00364.1.g00020.1.am.mk Zpz_sc00364.1.g00040.1.sm.mk Zpz_sc00364.1.g00170.1.sm.mkhc Zpz_sc00365.1.g00030.1.sm.mkhc Zpz_sc00365.1.g00120.1.sm.mk
Zpz_sc00365.1.g00160.1.sm.mkhc Zpz_sc00365.1.g00170.1.sm.mkhc Zpz_sc00365.1.g00180.1.sm.mkhc Zpz_sc00365.1.g00220.1.am.mkhc Zpz_sc00365.1.g00240.1.sm.mk Zpz_sc00365.1.g00250.1.sm.mkhc Zpz_sc00365.1.g00320.1.am.mk Zpz_sc00365.1.g00340.1.sm.mkhc Zpz_sc00365.1.g00350.1.am.mk Zpz_sc00365.1.g00360.1.am.mk Zpz_sc00365.1.g00370.1.am.mk Zpz_sc00366.1.g00100.1.am.mk Zpz_sc00366.1.g00130.1.am.mk Zpz_sc00366.1.g00150.1.sm.mk Zpz_sc00366.1.g00230.1.am.mk Zpz_sc00366.1.g00240.1.es.mkhc Zpz_sc00366.1.g00250.1.sm.mk Zpz_sc00366.1.g00270.1.sm.mk Zpz_sc00366.1.g00290.1.sm.mk Zpz_sc00366.1.g00330.1.sm.mkhc Zpz_sc00366.1.g00370.1.sm.mkhc Zpz_sc00366.1.g00410.1.am.mk Zpz_sc00367.1.g00010.1.am.mk Zpz_sc00367.1.g00020.1.sm.mkhc Zpz_sc00367.1.g00030.1.am.mk
Zpz_sc00368.1.g00010.1.am.mk Zpz_sc00368.1.g00080.1.sm.mkhc Zpz_sc00368.1.g00220.1.am.mk Zpz_sc00368.1.g00240.1.sm.mkhc Zpz_sc00368.1.g00250.1.sm.mk Zpz_sc00368.1.g00260.1.sm.mkhc Zpz_sc00368.1.g00270.1.am.mk Zpz_sc00368.1.g00290.1.am.mk Zpz_sc00368.1.g00340.1.sm.mkhc Zpz_sc00368.1.g00360.1.am.mk Zpz_sc00369.1.g00060.1.sm.mkhc Zpz_sc00369.1.g00140.1.sm.mk Zpz_sc00369.1.g00150.1.sm.mkhc Zpz_sc00370.1.g00010.1.sm.mkhc Zpz_sc00370.1.g00100.1.am.mk Zpz_sc00370.1.g00150.1.am.mk Zpz_sc00370.1.g00260.1.am.mk Zpz_sc00370.1.g00300.1.am.mk Zpz_sc00370.1.g00380.1.am.mk Zpz_sc00371.1.g00020.1.am.mk Zpz_sc00371.1.g00050.1.sm.mkhc Zpz_sc00371.1.g00090.1.sm.mkhc Zpz_sc00371.1.g00100.1.sm.mk Zpz_sc00371.1.g00190.1.sm.mk Zpz_sc00371.1.g00330.1.am.mkhc
Zpz_sc00371.1.g00340.1.am.mkhc Zpz_sc00371.1.g00350.1.am.mk Zpz_sc00371.1.g00360.1.am.mk Zpz_sc00371.1.g00390.1.sm.mk Zpz_sc00371.1.g00400.1.sm.mkhc Zpz_sc00371.1.g00410.1.sm.mkhc Zpz_sc00371.1.g00420.1.sm.mk Zpz_sc00372.1.g00010.1.am.mk Zpz_sc00372.1.g00020.1.am.mkhc Zpz_sc00372.1.g00070.1.am.mkhc Zpz_sc00372.1.g00170.1.sm.mkhc Zpz_sc00372.1.g00180.1.sm.mkhc Zpz_sc00372.1.g00250.1.es.mkhc Zpz_sc00372.1.g00330.1.sm.mk Zpz_sc00372.1.g00340.1.am.mk Zpz_sc00372.1.g00350.1.sm.mk Zpz_sc00372.1.g00400.1.sm.mkhc Zpz_sc00372.1.g00450.1.sm.mkhc Zpz_sc00373.1.g00040.1.am.mk Zpz_sc00373.1.g00070.1.sm.mkhc Zpz_sc00373.1.g00080.1.sm.mkhc Zpz_sc00373.1.g00100.1.am.mk Zpz_sc00373.1.g00110.1.sm.mkhc Zpz_sc00373.1.g00130.1.sm.mk Zpz_sc00373.1.g00140.1.sm.mkhc
Zpz_sc00373.1.g00230.1.am.mk Zpz_sc00373.1.g00240.1.sm.mkhc Zpz_sc00373.1.g00270.1.sm.mkhc Zpz_sc00373.1.g00280.1.sm.mk Zpz_sc00373.1.g00300.1.am.mk Zpz_sc00373.1.g00310.1.sm.mkhc Zpz_sc00373.1.g00350.1.sm.mkhc Zpz_sc00373.1.g00360.1.am.mkhc Zpz_sc00374.1.g00060.1.sm.mkhc Zpz_sc00374.1.g00150.1.es.mkhc Zpz_sc00374.1.g00160.1.am.mkhc Zpz_sc00374.1.g00190.1.sm.mkhc Zpz_sc00374.1.g00280.1.sm.mkhc Zpz_sc00374.1.g00310.1.sm.mkhc Zpz_sc00374.1.g00320.1.am.mk Zpz_sc00375.1.g00020.1.sm.mkhc Zpz_sc00375.1.g00030.1.am.mk Zpz_sc00375.1.g00170.1.sm.mkhc Zpz_sc00375.1.g00200.1.am.mk Zpz_sc00375.1.g00330.1.sm.mkhc Zpz_sc00375.1.g00430.1.sm.mkhc Zpz_sc00375.1.g00460.1.am.mk Zpz_sc00375.1.g00510.1.am.mk Zpz_sc00376.1.g00150.1.sm.mk Zpz_sc00376.1.g00160.1.sm.mk
Zpz_sc00377.1.g00030.1.sm.mkhc Zpz_sc00377.1.g00050.1.sm.mkhc Zpz_sc00377.1.g00090.1.sm.mkhc Zpz_sc00377.1.g00150.1.sm.mk Zpz_sc00377.1.g00210.1.sm.mkhc Zpz_sc00377.1.g00260.1.sm.mk Zpz_sc00377.1.g00280.1.sm.mkhc Zpz_sc00378.1.g00090.1.sm.mk Zpz_sc00378.1.g00140.1.am.mk Zpz_sc00378.1.g00210.1.am.mk Zpz_sc00379.1.g00010.1.sm.mkhc Zpz_sc00379.1.g00030.1.am.mk Zpz_sc00379.1.g00070.1.sm.mkhc Zpz_sc00379.1.g00100.1.am.mk Zpz_sc00379.1.g00170.1.am.mk Zpz_sc00379.1.g00200.1.sm.mkhc Zpz_sc00379.1.g00240.1.sm.mk Zpz_sc00379.1.g00300.1.am.mk Zpz_sc00380.1.g00140.1.am.mk Zpz_sc00381.1.g00080.1.sm.mkhc Zpz_sc00381.1.g00100.1.am.mk Zpz_sc00381.1.g00110.1.am.mk Zpz_sc00381.1.g00190.1.am.mkhc Zpz_sc00381.1.g00220.1.sm.mkhc Zpz_sc00381.1.g00300.1.am.mkhc
Zpz_sc00381.1.g00330.1.sm.mk Zpz_sc00381.1.g00380.1.am.mk Zpz_sc00381.1.g00390.1.am.mk Zpz_sc00382.1.g00050.1.sm.mkhc Zpz_sc00382.1.g00060.1.sm.mk Zpz_sc00382.1.g00070.1.sm.mkhc Zpz_sc00382.1.g00080.1.sm.mkhc Zpz_sc00382.1.g00090.1.sm.mkhc Zpz_sc00382.1.g00110.1.sm.mkhc Zpz_sc00382.1.g00280.1.sm.mkhc Zpz_sc00382.1.g00390.1.am.mk Zpz_sc00382.1.g00400.1.sm.mkhc Zpz_sc00382.1.g00420.1.sm.mkhc Zpz_sc00382.1.g00430.1.am.mk Zpz_sc00384.1.g00030.1.am.mk Zpz_sc00384.1.g00050.1.sm.mk Zpz_sc00385.1.g00090.1.am.mkhc Zpz_sc00385.1.g00110.1.sm.mkhc Zpz_sc00385.1.g00180.1.sm.mk Zpz_sc00385.1.g00190.1.am.mk Zpz_sc00385.1.g00200.1.am.mk Zpz_sc00385.1.g00230.1.sm.mk Zpz_sc00385.1.g00310.1.sm.mkhc Zpz_sc00385.1.g00320.1.am.mk Zpz_sc00385.1.g00380.1.am.mk
Zpz_sc00385.1.g00400.1.am.mkhc Zpz_sc00385.1.g00450.1.sm.mk Zpz_sc00385.1.g00460.1.sm.mkhc Zpz_sc00385.1.g00570.1.sm.mk Zpz_sc00386.1.g00030.1.am.mk Zpz_sc00386.1.g00070.1.sm.mkhc Zpz_sc00386.1.g00130.1.am.mk Zpz_sc00387.1.g00190.1.am.mk Zpz_sc00389.1.g00070.1.sm.mk Zpz_sc00389.1.g00110.1.am.mkhc Zpz_sc00389.1.g00180.1.sm.mkhc Zpz_sc00389.1.g00210.1.am.mk Zpz_sc00389.1.g00240.1.am.mk Zpz_sc00389.1.g00270.1.am.mk Zpz_sc00389.1.g00310.1.am.mk Zpz_sc00389.1.g00380.1.am.mkhc Zpz_sc00389.1.g00410.1.sm.mk Zpz_sc00389.1.g00420.1.sm.mkhc Zpz_sc00390.1.g00180.1.sm.mkhc Zpz_sc00390.1.g00190.1.sm.mkhc Zpz_sc00390.1.g00220.1.am.mk Zpz_sc00391.1.g00100.1.am.mkhc Zpz_sc00391.1.g00160.1.sm.mk Zpz_sc00391.1.g00220.1.am.mk Zpz_sc00391.1.g00240.1.sm.mkhc
Zpz_sc00391.1.g00300.1.sm.mkhc Zpz_sc00391.1.g00350.1.sm.mkhc Zpz_sc00391.1.g00410.1.sm.mk Zpz_sc00392.1.g00010.1.am.mk Zpz_sc00392.1.g00020.1.sm.mkhc Zpz_sc00392.1.g00140.1.am.mk Zpz_sc00392.1.g00160.1.am.mk Zpz_sc00392.1.g00240.1.am.mk Zpz_sc00393.1.g00040.1.sm.mkhc Zpz_sc00393.1.g00090.1.am.mkhc Zpz_sc00393.1.g00100.1.sm.mk Zpz_sc00393.1.g00170.1.sm.mkhc Zpz_sc00393.1.g00220.1.am.mk Zpz_sc00393.1.g00230.1.am.mk Zpz_sc00393.1.g00320.1.am.mk Zpz_sc00393.1.g00330.1.am.mkhc Zpz_sc00393.1.g00390.1.am.mkhc Zpz_sc00394.1.g00010.1.sm.mk Zpz_sc00394.1.g00040.1.sm.mkhc Zpz_sc00394.1.g00080.1.sm.mkhc Zpz_sc00394.1.g00150.1.sm.mkhc Zpz_sc00394.1.g00200.1.sm.mkhc Zpz_sc00394.1.g00210.1.sm.mkhc Zpz_sc00394.1.g00230.1.sm.mk Zpz_sc00395.1.g00010.1.am.mk
Zpz_sc00395.1.g00020.1.am.mk Zpz_sc00395.1.g00070.1.am.mk Zpz_sc00395.1.g00180.1.sm.mk Zpz_sc00395.1.g00260.1.am.mk Zpz_sc00395.1.g00310.1.am.mk Zpz_sc00395.1.g00400.1.sm.mkhc Zpz_sc00395.1.g00410.1.es.mkhc Zpz_sc00395.1.g00440.1.sm.mkhc Zpz_sc00395.1.g00450.1.sm.mk Zpz_sc00395.1.g00460.1.sm.mk Zpz_sc00396.1.g00020.1.am.mkhc Zpz_sc00396.1.g00090.1.am.mk Zpz_sc00396.1.g00100.1.am.mk Zpz_sc00397.1.g00030.1.am.mk Zpz_sc00397.1.g00200.1.sm.mkhc Zpz_sc00398.1.g00050.1.sm.mk Zpz_sc00398.1.g00060.1.sm.mkhc Zpz_sc00398.1.g00100.1.sm.mkhc Zpz_sc00398.1.g00120.1.sm.mk Zpz_sc00398.1.g00150.1.sm.mkhc Zpz_sc00398.1.g00210.1.sm.mk Zpz_sc00398.1.g00230.1.sm.mk Zpz_sc00398.1.g00330.1.sm.mkhc Zpz_sc00398.1.g00350.1.sm.mkhc Zpz_sc00398.1.g00360.1.sm.mk
Zpz_sc00399.1.g00050.1.am.mk Zpz_sc00399.1.g00090.1.am.mkhc Zpz_sc00399.1.g00110.1.am.mk Zpz_sc00399.1.g00130.1.am.mk Zpz_sc00399.1.g00140.1.sm.mkhc Zpz_sc00399.1.g00190.1.am.mk Zpz_sc00400.1.g00080.1.sm.mkhc Zpz_sc00400.1.g00130.1.sm.mkhc Zpz_sc00400.1.g00180.1.sm.mkhc Zpz_sc00400.1.g00200.1.sm.mk Zpz_sc00401.1.g00080.1.am.mk Zpz_sc00403.1.g00010.1.sm.mkhc Zpz_sc00403.1.g00020.1.sm.mkhc Zpz_sc00403.1.g00070.1.am.mk Zpz_sc00403.1.g00080.1.sm.mkhc Zpz_sc00403.1.g00100.1.sm.mk Zpz_sc00403.1.g00140.1.sm.mkhc Zpz_sc00403.1.g00220.1.sm.mkhc Zpz_sc00403.1.g00410.1.am.mkhc Zpz_sc00404.1.g00120.1.sm.mk Zpz_sc00404.1.g00200.1.sm.mk Zpz_sc00405.1.g00110.1.am.mk Zpz_sc00405.1.g00230.1.am.mk Zpz_sc00406.1.g00070.1.am.mk Zpz_sc00406.1.g00080.1.sm.mk
Zpz_sc00406.1.g00110.1.am.mk Zpz_sc00406.1.g00120.1.am.mk Zpz_sc00406.1.g00220.1.sm.mkhc Zpz_sc00406.1.g00230.1.sm.mkhc Zpz_sc00406.1.g00240.1.sm.mkhc Zpz_sc00406.1.g00250.1.sm.mk Zpz_sc00406.1.g00260.1.sm.mk Zpz_sc00406.1.g00280.1.am.mk Zpz_sc00406.1.g00440.1.sm.mkhc Zpz_sc00407.1.g00070.1.am.mk Zpz_sc00407.1.g00090.1.sm.mkhc Zpz_sc00407.1.g00270.1.am.mkhc Zpz_sc00408.1.g00090.1.am.mk Zpz_sc00409.1.g00020.1.sm.mkhc Zpz_sc00410.1.g00050.1.am.mk Zpz_sc00410.1.g00090.1.am.mk Zpz_sc00410.1.g00100.1.sm.mk Zpz_sc00410.1.g00170.1.am.mk Zpz_sc00410.1.g00220.1.sm.mk Zpz_sc00410.1.g00230.1.sm.mk Zpz_sc00410.1.g00270.1.am.mk Zpz_sc00410.1.g00280.1.sm.mkhc Zpz_sc00410.1.g00300.1.am.mk Zpz_sc00410.1.g00370.1.sm.mk Zpz_sc00410.1.g00380.1.am.mk
Zpz_sc00411.1.g00020.1.sm.mkhc Zpz_sc00411.1.g00030.1.sm.mk Zpz_sc00411.1.g00070.1.am.mkhc Zpz_sc00411.1.g00090.1.am.mk Zpz_sc00411.1.g00170.1.am.mk Zpz_sc00411.1.g00190.1.am.mk Zpz_sc00411.1.g00200.1.am.mk Zpz_sc00411.1.g00230.1.sm.mkhc Zpz_sc00411.1.g00240.1.am.mk Zpz_sc00411.1.g00290.1.sm.mkhc Zpz_sc00412.1.g00050.1.am.mk Zpz_sc00412.1.g00090.1.sm.mk Zpz_sc00412.1.g00110.1.am.mk Zpz_sc00412.1.g00120.1.sm.mk Zpz_sc00412.1.g00130.1.am.mk Zpz_sc00412.1.g00180.1.am.mk Zpz_sc00412.1.g00300.1.sm.mk Zpz_sc00412.1.g00320.1.sm.mk Zpz_sc00412.1.g00330.1.am.mkhc Zpz_sc00412.1.g00340.1.sm.mkhc Zpz_sc00412.1.g00350.1.am.mk Zpz_sc00412.1.g00420.1.sm.mkhc Zpz_sc00413.1.g00030.1.am.mk Zpz_sc00413.1.g00120.1.sm.mk Zpz_sc00413.1.g00130.1.am.mk
Zpz_sc00413.1.g00160.1.sm.mkhc Zpz_sc00414.1.g00020.1.sm.mkhc Zpz_sc00414.1.g00040.1.am.mk Zpz_sc00414.1.g00060.1.sm.mk Zpz_sc00414.1.g00090.1.sm.mkhc Zpz_sc00414.1.g00120.1.sm.mkhc Zpz_sc00414.1.g00140.1.sm.mk Zpz_sc00414.1.g00150.1.sm.mk Zpz_sc00414.1.g00170.1.am.mkhc Zpz_sc00415.1.g00070.1.es.mkhc Zpz_sc00416.1.g00010.1.sm.mk Zpz_sc00416.1.g00070.1.sm.mk Zpz_sc00416.1.g00110.1.sm.mk Zpz_sc00416.1.g00120.1.am.mk Zpz_sc00416.1.g00200.1.sm.mk Zpz_sc00416.1.g00210.1.sm.mk Zpz_sc00417.1.g00030.1.am.mk Zpz_sc00417.1.g00070.1.sm.mkhc Zpz_sc00417.1.g00090.1.am.mk Zpz_sc00417.1.g00100.1.sm.mkhc Zpz_sc00418.1.g00010.1.am.mk Zpz_sc00418.1.g00020.1.am.mk Zpz_sc00418.1.g00100.1.sm.mk Zpz_sc00418.1.g00110.1.sm.mkhc Zpz_sc00418.1.g00130.1.sm.mk
Zpz_sc00418.1.g00160.1.sm.mkhc Zpz_sc00418.1.g00180.1.sm.mk Zpz_sc00418.1.g00240.1.am.mkhc Zpz_sc00418.1.g00310.1.sm.mk Zpz_sc00418.1.g00320.1.sm.mk Zpz_sc00418.1.g00340.1.sm.mkhc Zpz_sc00418.1.g00410.1.sm.mkhc Zpz_sc00419.1.g00010.1.am.mk Zpz_sc00419.1.g00030.1.sm.mkhc Zpz_sc00419.1.g00050.1.sm.mkhc Zpz_sc00419.1.g00130.1.am.mkhc Zpz_sc00419.1.g00160.1.sm.mk Zpz_sc00419.1.g00190.1.sm.mkhc Zpz_sc00419.1.g00210.1.sm.mk Zpz_sc00419.1.g00220.1.am.mk Zpz_sc00419.1.g00250.1.sm.mkhc Zpz_sc00419.1.g00260.1.sm.mk Zpz_sc00419.1.g00270.1.sm.mk Zpz_sc00419.1.g00330.1.sm.mkhc Zpz_sc00419.1.g00340.1.am.mk Zpz_sc00420.1.g00090.1.sm.mk Zpz_sc00420.1.g00130.1.am.mk Zpz_sc00420.1.g00180.1.sm.mk Zpz_sc00420.1.g00210.1.sm.mk Zpz_sc00421.1.g00020.1.sm.mk
Zpz_sc00421.1.g00300.1.sm.mk Zpz_sc00421.1.g00310.1.am.mk Zpz_sc00421.1.g00390.1.sm.mkhc Zpz_sc00421.1.g00400.1.sm.mkhc Zpz_sc00422.1.g00170.1.am.mk Zpz_sc00422.1.g00210.1.am.mk Zpz_sc00423.1.g00080.1.sm.mk Zpz_sc00423.1.g00120.1.am.mk Zpz_sc00423.1.g00140.1.am.mk Zpz_sc00423.1.g00150.1.am.mk Zpz_sc00423.1.g00220.1.sm.mkhc Zpz_sc00423.1.g00230.1.sm.mk Zpz_sc00423.1.g00240.1.sm.mk Zpz_sc00424.1.g00080.1.am.mk Zpz_sc00425.1.g00050.1.am.mk Zpz_sc00425.1.g00130.1.sm.mk Zpz_sc00425.1.g00170.1.sm.mk Zpz_sc00425.1.g00180.1.sm.mk Zpz_sc00425.1.g00220.1.am.mk Zpz_sc00425.1.g00230.1.sm.mkhc Zpz_sc00425.1.g00250.1.sm.mk Zpz_sc00425.1.g00290.1.sm.mkhc Zpz_sc00425.1.g00340.1.sm.mkhc Zpz_sc00426.1.g00110.1.am.mkhc Zpz_sc00426.1.g00190.1.am.mkhc
